One subsystem of EMBL GEMs Zymomonas mobilis subsp pomaceae ATCC 29192, a genome-scale metabolic model of Zymomonas mobilis subsp pomaceae ATCC 29192: 16 reactions and 14 genes.
The model file names no subsystems; reactions are grouped by the subsystem or pathway that their identifiers have in BiGG, VMH, KEGG or MetaCyc, so a group may be only a fragment of its pathway.

reaction | equation | compartment | EC | gene rule | PMID
Enolase | D-Glycerate 2-phosphate ⇌ H2O + Phosphoenolpyruvate | cytosol | 4.2.1.11 | WP_013934779.1 | -
Pyruvate kinase | ADP + H+ + Phosphoenolpyruvate → ATP + Pyruvate | cytosol | 2.7.1.40 | WP_013933353.1 or WP_041581741.1 | -
Fructose-bisphosphate aldolase | D-Fructose 1,6-bisphosphate ⇌ Dihydroxyacetone phosphate + Glyceraldehyde 3-phosphate | cytosol | 4.1.2.13 | WP_013934284.1 | -
Triose-phosphate isomerase | Dihydroxyacetone phosphate ⇌ Glyceraldehyde 3-phosphate | cytosol | 5.3.1.1 | WP_013934049.1 or WP_013934285.1 | -
Fructose 6-phosphate aldolase | D-Fructose 6-phosphate ⇌ Dihydroxyacetone + Glyceraldehyde 3-phosphate | cytosol | 4.1.2 | - | -
Glyceraldehyde-3-phosphate dehydrogenase | Glyceraldehyde 3-phosphate + NAD+ + Phosphate ⇌ 3-Phospho-D-glyceroyl phosphate + H+ + NADH | cytosol | 1.2.1.59 | WP_013934286.1 | -
Glyceraldehyde-3-phosphate dehydrogenase (NAD(P)+) (phosphorylating) | 3-Phospho-D-glyceroyl phosphate + H+ + NADPH → Glyceraldehyde 3-phosphate + NADP+ + Phosphate | cytosol | 1.2.1.59 | WP_013934286.1 | -
Phosphoglycerate kinase | 3-Phospho-D-glycerate + ATP ⇌ 3-Phospho-D-glyceroyl phosphate + ADP | cytosol | 2.7.2.3 | WP_013934285.1 | -
Fructose-bisphosphatase | D-Fructose 1,6-bisphosphate + H2O → D-Fructose 6-phosphate + Phosphate | cytosol | 3.1.3.11 | WP_013934034.1 or WP_013934857.1 | -
Glucose 6 phosphate isomerase | Beta D glucose 6 phosphate ⇌ D-Fructose 6-phosphate | cytosol | 5.3.1.9 | WP_013933399.1 | -
Glucose-6-phosphate isomerase | D-Glucose 6-phosphate ⇌ D-Fructose 6-phosphate | cytosol | 5.3.1.9 | WP_013933399.1 | -
Hexokinase (D-glucose:ATP) | ATP + D-Glucose → ADP + D-Glucose 6-phosphate + H+ | cytosol | 2.7.1.2 | WP_013934126.1 | -
Phosphoglycerate mutase | D-Glycerate 2-phosphate ⇌ 3-Phospho-D-glycerate | cytosol | 5.4.2.12 | WP_013933376.1 or WP_013934293.1 | -
Glycogen phosphorylase | Glycogen + Phosphate → D-Glucose 1-phosphate | cytosol | - | - | -
Glucose-1-phosphate adenylyltransferase | ATP + D-Glucose 1-phosphate + H+ → ADPglucose + Diphosphate | cytosol | 2.7.7.27 | WP_013934638.1 | -
Glycogen synthase (ADPGlc) | ADPglucose → ADP + Glycogen + H+ | cytosol | 2.4.1.21 | - | -

Subsystem: Glycolysis / Gluconeogenesis